L-proline biosynthesis in Limosilactobacillus reuteri subsp. reuteri

Class: Amino-acid biosynthesis. Proteins placed by automatic annotation (unreviewed entries).

Sub-pathway: L-glutamate 5-semialdehyde from L-glutamate
Step 1 of 2: glutamate 5-kinase (EC 2.7.2.11). Genes: proB (Lreu_0346, A5VIE1)
  L-glutamate + ATP = L-glutamyl 5-phosphate + ADP [RHEA:14877]

Sub-pathway: L-proline from L-glutamate 5-semialdehyde
Step 1 of 1: pyrroline-5-carboxylate reductase (EC 1.5.1.2). Genes: proC (Lreu_0033, A5VHI5), proC (Lreu_0344, A5VID9)
  L-proline + NADP(+) = (S)-1-pyrroline-5-carboxylate + NADPH + 2 H(+) [RHEA:14109]
  L-proline + NAD(+) = (S)-1-pyrroline-5-carboxylate + NADH + 2 H(+) [RHEA:14105]
